Peptidoglycan biosynthesis in Stakelama sediminis

Class: Cell wall biogenesis. Proteins placed by automatic annotation (unreviewed entries).

Member: D-alanine--D-alanine ligase (EC 6.3.2.4). Genes: ddl (FHR23_000280, A0A840YUQ8)
  2 D-alanine + ATP = D-alanyl-D-alanine + ADP + phosphate + H(+) [RHEA:11224]
Member: UDP-N-acetylmuramate dehydrogenase (EC 1.3.1.98). Genes: murB (FHR23_000281, A0A840YV11)
  UDP-N-acetyl-alpha-D-muramate + NADP(+) = UDP-N-acetyl-3-O-(1-carboxyvinyl)-alpha-D-glucosamine + NADPH + H(+) [RHEA:12248]
Member: glutamate racemase (EC 5.1.1.3). Genes: murI (FHR23_000907, A0A840YWR9)
  L-glutamate = D-glutamate [RHEA:12813]
Member: UDP-N-acetylmuramoyl-L-alanine--D-glutamate ligase (EC 6.3.2.9). Genes: murD (FHR23_000285, A0A840YUR3)
  UDP-N-acetyl-alpha-D-muramoyl-L-alanine + D-glutamate + ATP = UDP-N-acetyl-alpha-D-muramoyl-L-alanyl-D-glutamate + ADP + phosphate + H(+) [RHEA:16429]
Member: UDP-N-acetylglucosamine 1-carboxyvinyltransferase (EC 2.5.1.7). Genes: murA (FHR23_000603, A0A840YVX0)
  phosphoenolpyruvate + UDP-N-acetyl-alpha-D-glucosamine = UDP-N-acetyl-3-O-(1-carboxyvinyl)-alpha-D-glucosamine + phosphate [RHEA:18681]
Member: UDP-N-acetylmuramate--L-alanine ligase (EC 6.3.2.8). Genes: murC (FHR23_000282, A0A840YV14)
  UDP-N-acetyl-alpha-D-muramate + L-alanine + ATP = UDP-N-acetyl-alpha-D-muramoyl-L-alanine + ADP + phosphate + H(+) [RHEA:23372]
Member: UDP-N-acetylmuramoyl-L-alanyl-D-glutamate--2,6-diaminopimelate ligase (EC 6.3.2.13). Genes: murE (FHR23_000288, A0A840YUP3)
  UDP-N-acetyl-alpha-D-muramoyl-L-alanyl-D-glutamate + meso-2,6-diaminopimelate + ATP = UDP-N-acetyl-alpha-D-muramoyl-L-alanyl-gamma-D-glutamyl-meso-2,6-diaminopimelate + ADP + phosphate + H(+) [RHEA:23676]
Member: peptidoglycan glycosyltransferase (EC 2.4.99.28). Genes: mtgA (FHR23_000063, A0A840YU78), FHR23_000642 (A0A840YVZ1), FHR23_000760 (A0A840YW41), FHR23_001168 (A0A840YX06), mrdB (FHR23_001399, A0A840YY87), FHR23_002091 (A0A840YZS9)
  [GlcNAc-(1->4)-Mur2Ac(oyl-L-Ala-gamma-D-Glu-L-Lys-D-Ala-D-Ala)](n)-di-trans,octa-cis-undecaprenyl diphosphate + beta-D-GlcNAc-(1->4)-Mur2Ac(oyl-L-Ala-gamma-D-Glu-L-Lys-D-Ala-D-Ala)-di-trans,octa-cis-undecaprenyl diphosphate = [GlcNAc-(1->4)-Mur2Ac(oyl-L-Ala-gamma-D-Glu-L-Lys-D-Ala-D-Ala)](n+1)-di-trans,octa-cis-undecaprenyl diphosphate + di-trans,octa-cis-undecaprenyl diphosphate + H(+) [RHEA:23708]
Member: UDP-N-acetylmuramoyl-tripeptide--D-alanyl-D-alanine ligase (EC 6.3.2.10). Genes: murF (FHR23_000287, A0A840YUY1)
  D-alanyl-D-alanine + UDP-N-acetyl-alpha-D-muramoyl-L-alanyl-gamma-D-glutamyl-meso-2,6-diaminopimelate + ATP = UDP-N-acetyl-alpha-D-muramoyl-L-alanyl-gamma-D-glutamyl-meso-2,6-diaminopimeloyl-D-alanyl-D-alanine + ADP + phosphate + H(+) [RHEA:28374]
Member: phospho-N-acetylmuramoyl-pentapeptide-transferase (EC 2.7.8.13). Genes: mraY (FHR23_000286, A0A840YV07)
  UDP-N-acetyl-alpha-D-muramoyl-L-alanyl-gamma-D-glutamyl-meso-2,6-diaminopimeloyl-D-alanyl-D-alanine + di-trans,octa-cis-undecaprenyl phosphate = di-trans,octa-cis-undecaprenyl diphospho-N-acetyl-alpha-D-muramoyl-L-alanyl-D-glutamyl-meso-2,6-diaminopimeloyl-D-alanyl-D-alanine + UMP [RHEA:28386]
Member: undecaprenyldiphospho-muramoylpentapeptide beta-N-acetylglucosaminyltransferase (EC 2.4.1.227). Genes: murG (FHR23_000283, A0A840YUX2)
  di-trans,octa-cis-undecaprenyl diphospho-N-acetyl-alpha-D-muramoyl-L-alanyl-D-glutamyl-meso-2,6-diaminopimeloyl-D-alanyl-D-alanine + UDP-N-acetyl-alpha-D-glucosamine = di-trans,octa-cis-undecaprenyl diphospho-[N-acetyl-alpha-D-glucosaminyl-(1->4)]-N-acetyl-alpha-D-muramoyl-L-alanyl-D-glutamyl-meso-2,6-diaminopimeloyl-D-alanyl-D-alanine + UDP + H(+) [RHEA:31227]
Other members. Genes: FHR23_000016 (A0A840YU80), murJ (FHR23_000205, A0A840YUI6), FHR23_000328 (A0A840YUS2), FHR23_001740 (A0A840YZ45)
